Glycerophospholipid metabolism in Haloactinobacterium album DSM 21368
Subsystem of EMBL GEMs Haloactinobacterium album DSM 21368, a genome-scale metabolic model of Haloactinobacterium album DSM 21368. It holds 82 reactions and 15 genes.
The model file names no subsystems; reactions are grouped by the subsystem or pathway that their identifiers have in BiGG, VMH, KEGG or MetaCyc, so a group may be only a fragment of its pathway.

1. 2-acyl-glycerophospho-ethanolamine acyltransferase (n-C12:0) (2AGPEAT120)
   2-Acyl-sn-glycero-3-phosphoethanolamine (n-C12:0) + ATP + Dodecanoate (n-C12:0) -> AMP + Phosphatidylethanolamine (didodecanoyl, n-C12:0) + Diphosphate  (cytosol)
   Genes: WP_089775844.1

2. 2-acyl-glycerophospho-ethanolamine acyltransferase (n-C14:0) (2AGPEAT140)
   2-Acyl-sn-glycero-3-phosphoethanolamine (n-C14:0) + ATP + Tetradecanoate (n-C14:0) -> AMP + Phosphatidylethanolamine (ditetradecanoyl, n-C14:0) + Diphosphate  (cytosol)
   Genes: WP_089775844.1

3. 2-acyl-glycerophospho-ethanolamine acyltransferase (n-C14:1) (2AGPEAT141)
   2-Acyl-sn-glycero-3-phosphoethanolamine (n-C14:1) + ATP + Tetradecenoate (n-C14:1) -> AMP + Phosphatidylethanolamine (ditetradec-7-enoyl, n-C14:1) + Diphosphate  (cytosol)
   Genes: WP_089775844.1

4. 2-acyl-glycerophospho-ethanolamine acyltransferase (n-C16:0) (2AGPEAT160), EC 2.3.1.40
   2-Acyl-sn-glycero-3-phosphoethanolamine (n-C16:0) + ATP + Hexadecanoate (n-C16:0) -> AMP + Phosphatidylethanolamine (dihexadecanoyl, n-C16:0) + Diphosphate  (cytosol)
   Genes: WP_089775844.1

5. 2-acyl-glycerophospho-ethanolamine acyltransferase (n-C16:1) (2AGPEAT161)
   2-Acyl-sn-glycero-3-phosphoethanolamine (n-C16:1) + ATP + Hexadecenoate (n-C16:1) -> AMP + Phosphatidylethanolamine (dihexadec-9enoyl, n-C16:1) + Diphosphate  (cytosol)
   Genes: WP_089775844.1

6. 2-acyl-glycerophospho-ethanolamine acyltransferase (n-C18:0) (2AGPEAT180), EC 2.3.1.40
   2-Acyl-sn-glycero-3-phosphoethanolamine (n-C18:0) + ATP + Octadecanoate (n-C18:0) -> AMP + Phosphatidylethanolamine (dioctadecanoyl, n-C18:0) + Diphosphate  (cytosol)
   Genes: WP_089775844.1

7. 2-acyl-glycerophospho-ethanolamine acyltransferase (n-C18:1) (2AGPEAT181)
   2-Acyl-sn-glycero-3-phosphoethanolamine (n-C18:1) + ATP + Octadecenoate (n-C18:1) -> AMP + Phosphatidylethanolamine (dioctadec-11-enoyl, n-C18:1) + Diphosphate  (cytosol)
   Genes: WP_089775844.1

8. 2-acyl-glycerophospho-glycerol acyltransferase (n-C12:0) (2AGPGAT120)
   2-Acyl-sn-glycero-3-phosphoglycerol (n-C12:0) + ATP + Dodecanoate (n-C12:0) -> AMP + Phosphatidylglycerol (didodecanoyl, n-C12:0) + Diphosphate  (cytosol)
   Genes: WP_089775844.1

9. 2-acyl-glycerophospho-glycerol acyltransferase (n-C14:0) (2AGPGAT140)
   2-Acyl-sn-glycero-3-phosphoglycerol (n-C14:0) + ATP + Tetradecanoate (n-C14:0) -> AMP + Phosphatidylglycerol (ditetradecanoyl, n-C14:0) + Diphosphate  (cytosol)
   Genes: WP_089775844.1

10. 2-acyl-glycerophospho-glycerol acyltransferase (n-C14:1) (2AGPGAT141)
   2-Acyl-sn-glycero-3-phosphoglycerol (n-C14:1) + ATP + Tetradecenoate (n-C14:1) -> AMP + Phosphatidylglycerol (ditetradec-7-enoyl, n-C14:1) + Diphosphate  (cytosol)
   Genes: WP_089775844.1

11. 2-acyl-glycerophospho-glycerol acyltransferase (n-C16:0) (2AGPGAT160)
   2-Acyl-sn-glycero-3-phosphoglycerol (n-C16:0) + ATP + Hexadecanoate (n-C16:0) -> AMP + Phosphatidylglycerol (dihexadecanoyl, n-C16:0) + Diphosphate  (cytosol)
   Genes: WP_089775844.1

12. 2-acyl-glycerophospho-glycerol acyltransferase (n-C16:1) (2AGPGAT161)
   2-Acyl-sn-glycero-3-phosphoglycerol (n-C16:1) + ATP + Hexadecenoate (n-C16:1) -> AMP + Phosphatidylglycerol (dihexadec-9-enoyl, n-C16:1) + Diphosphate  (cytosol)
   Genes: WP_089775844.1

13. 2-acyl-glycerophospho-glycerol acyltransferase (n-C18:1) (2AGPGAT181)
   2-Acyl-sn-glycero-3-phosphoglycerol (n-C18:1) + ATP + Octadecenoate (n-C18:1) -> AMP + Phosphatidylglycerol (dioctadec-11-enoyl, n-C18:1) + Diphosphate  (cytosol)
   Genes: WP_089775844.1

14. Aldose reductase (acetol) (ALR4x)
   Acetol + H+ + NADH -> (R)-Propane-1,2-diol + NAD+  (cytosol)

15. Diacylglycerol kinase (n-C12:0) (DAGK120)
   1,2-Diacyl-sn-glycerol (didodecanoyl, n-C12:0) + ATP -> ADP + H+ + 1,2-didodecanoyl-sn-glycerol 3-phosphate  (cytosol)
   Genes: WP_089772941.1

16. Diacylglycerol kinase (n-C14:0) (DAGK140)
   1,2-Diacyl-sn-glycerol (ditetradecanoyl, n-C14:0) + ATP -> ADP + H+ + 1,2-ditetradecanoyl-sn-glycerol 3-phosphate  (cytosol)
   Genes: WP_089772941.1

17. Diacylglycerol kinase (n-C14:1) (DAGK141)
   1,2-Diacyl-sn-glycerol (ditetradec-7-enoyl, n-C14:1) + ATP -> ADP + H+ + 1,2-ditetradec-7-enoyl-sn-glycerol 3-phosphate  (cytosol)
   Genes: WP_089772941.1

18. Diacylglycerol kinase (n-C16:0) (DAGK160), EC 2.7.1.107
   1,2-Diacyl-sn-glycerol (dihexadecanoyl, n-C16:0) + ATP -> ADP + H+ + 1,2-dihexadecanoyl-sn-glycerol 3-phosphate  (cytosol)
   Genes: WP_089772941.1

19. CDP-diacylglycerol synthetase (n-C16:0) (DASYN160), EC 2.7.7.41
   CTP + H+ + 1,2-dihexadecanoyl-sn-glycerol 3-phosphate -> CDP-1,2-dihexadecanoylglycerol + Diphosphate  (cytosol)
   Genes: WP_089772964.1

20. Phosphatidylglycerol synthase (n-C16:0) (PGSA160), EC 2.7.8.5
   CDP-1,2-dihexadecanoylglycerol + Glycerol 3-phosphate -> CMP + H+ + Phosphatidylglycerophosphate (dihexadecanoyl, n-C16:0)  (cytosol)
   Genes: WP_089771871.1 or WP_089772382.1

21. Diacylglycerol kinase (n-C16:1) (DAGK161)
   1,2-Diacyl-sn-glycerol (dihexadec-9-enoyl, n-C16:1) + ATP -> ADP + H+ + 1,2-dihexadec-9-enoyl-sn-glycerol 3-phosphate  (cytosol)
   Genes: WP_089772941.1

22. CDP-diacylglycerol synthetase (n-C16:1) (DASYN161), EC 2.7.7.41
   CTP + H+ + 1,2-dihexadec-9-enoyl-sn-glycerol 3-phosphate -> CDP-1,2-dihexadec-9-enoylglycerol + Diphosphate  (cytosol)

23. Phosphatidylglycerol synthase (n-C16:1) (PGSA161), EC 2.7.8.5
   CDP-1,2-dihexadec-9-enoylglycerol + Glycerol 3-phosphate -> CMP + H+ + Phosphatidylglycerophosphate (dihexadec-9-enoyl, n-C16:1)  (cytosol)

24. Diacylglycerol kinase (n-C18:0) (DAGK180)
   1,2-Diacyl-sn-glycerol (dioctadecanoyl, n-C18:0) + ATP -> ADP + H+ + 1,2-dioctadecanoyl-sn-glycerol 3-phosphate  (cytosol)
   Genes: WP_089772941.1

25. CDP-diacylglycerol synthetase (n-C18:0) (DASYN180), EC 2.7.7.41
   CTP + H+ + 1,2-dioctadecanoyl-sn-glycerol 3-phosphate -> CDP-1,2-dioctadecanoylglycerol + Diphosphate  (cytosol)

26. Phosphatidylglycerol synthase (n-C18:0) (PGSA180), EC 2.7.8.5
   CDP-1,2-dioctadecanoylglycerol + Glycerol 3-phosphate -> CMP + H+ + Phosphatidylglycerophosphate (dioctadecanoyl, n-C18:0)  (cytosol)

27. Phosphatidylglycerol phosphate phosphatase (n-C18:0) (PGPP180), EC 3.1.3.27
   H2O + Phosphatidylglycerophosphate (dioctadecanoyl, n-C18:0) -> Phosphatidylglycerol (dioctadecanoyl, n-C18:0) + Phosphate  (cytosol)

28. Diacylglycerol kinase (n-C18:1) (DAGK181)
   1,2-Diacyl-sn-glycerol (dioctadec-11-enoyl, n-C18:1) + ATP -> ADP + H+ + 1,2-dioctadec-11-enoyl-sn-glycerol 3-phosphate  (cytosol)
   Genes: WP_089772941.1

29. CDP-diacylglycerol synthetase (n-C18:1) (DASYN181), EC 2.7.7.41
   CTP + H+ + 1,2-dioctadec-11-enoyl-sn-glycerol 3-phosphate -> CDP-1,2-dioctadec-11-enoylglycerol + Diphosphate  (cytosol)

30. Phosphatidylglycerol synthase (n-C18:1) (PGSA181), EC 2.7.8.5
   CDP-1,2-dioctadec-11-enoylglycerol + Glycerol 3-phosphate -> CMP + H+ + Phosphatidylglycerophosphate (dioctadec-11-enoyl, n-C18:1)  (cytosol)

31. Glycerophosphodiester phosphodiesterase (Glycerophosphocholine) (GPDDA1), EC 3.1.4.46
   Sn-Glycero-3-phosphocholine + H2O -> Choline + Glycerol 3-phosphate + H+  (cytosol)
   Genes: WP_089771779.1 or WP_089773932.1 or WP_089774216.1

32. Glycerol-3-phosphate acyltransferase (C16:0) (G3PAT160), EC 2.3.1.15
   Glycerol 3-phosphate + Palmitoyl-ACP (n-C16:0ACP) -> 1-hexadecanoyl-sn-glycerol 3-phosphate + Acyl carrier protein  (cytosol)

33. 1-hexadecanoyl-sn-glycerol 3-phosphate O-acyltransferase (n-C16:0) (AGPAT160), EC 2.3.1.51
   1-hexadecanoyl-sn-glycerol 3-phosphate + Palmitoyl-ACP (n-C16:0ACP) -> Acyl carrier protein + 1,2-dihexadecanoyl-sn-glycerol 3-phosphate  (cytosol)
   Genes: WP_089772442.1 or WP_089772735.1 or WP_089773861.1

34. Glycerol-3-phosphate acyltransferase (C16:1) (G3PAT161), EC 2.3.1.15
   Glycerol 3-phosphate + Cis-hexadec-9-enoyl-[acyl-carrier protein] (n-C16:1) -> 1-hexadec-9-enoyl-sn-glycerol 3-phosphate + Acyl carrier protein  (cytosol)

35. 1-hexadec-7-enoyl-sn-glycerol 3-phosphate O-acyltransferase (n-C16:1) (AGPAT161), EC 2.3.1.51
   1-hexadec-9-enoyl-sn-glycerol 3-phosphate + Cis-hexadec-9-enoyl-[acyl-carrier protein] (n-C16:1) -> Acyl carrier protein + 1,2-dihexadec-9-enoyl-sn-glycerol 3-phosphate  (cytosol)
   Genes: WP_089772442.1

36. Glycerol-3-phosphate acyltransferase (C18:0) (G3PAT180), EC 2.3.1.15
   Glycerol 3-phosphate + Octadecanoyl-ACP (n-C18:0ACP) -> 1-octadecanoyl-sn-glycerol 3-phosphate + Acyl carrier protein  (cytosol)

37. 1-octadecanoyl-sn-glycerol 3-phosphate O-acyltransferase (n-C18:0) (AGPAT180), EC 2.3.1.51
   1-octadecanoyl-sn-glycerol 3-phosphate + Octadecanoyl-ACP (n-C18:0ACP) -> Acyl carrier protein + 1,2-dioctadecanoyl-sn-glycerol 3-phosphate  (cytosol)
   Genes: WP_089772442.1

38. Glycerol-3-phosphate acyltransferase (C18:1) (G3PAT181), EC 2.3.1.15
   Glycerol 3-phosphate + Cis-octadec-11-enoyl-[acyl-carrier protein] (n-C18:1) -> 1-octadec-11-enoyl-sn-glycerol 3-phosphate + Acyl carrier protein  (cytosol)

39. 1-octadec-7-enoyl-sn-glycerol 3-phosphate O-acyltransferase (n-C18:1) (AGPAT181), EC 2.3.1.51
   1-octadec-11-enoyl-sn-glycerol 3-phosphate + Cis-octadec-11-enoyl-[acyl-carrier protein] (n-C18:1) -> Acyl carrier protein + 1,2-dioctadec-11-enoyl-sn-glycerol 3-phosphate  (cytosol)
   Genes: WP_089772442.1

40. Glycerol-3-phosphate dehydrogenase (NAD) (G3PD1), EC 1.1.1.94
   Glycerol 3-phosphate + NAD+ <-> Dihydroxyacetone phosphate + H+ + NADH  (cytosol)
   Genes: WP_089773803.1 or WP_089775927.1

41. Glycerol-3-phosphate dehydrogenase (NADP) (G3PD2_1), EC 1.1.1.94
   Dihydroxyacetone phosphate + H+ + NADPH -> Glycerol 3-phosphate + NADP+  (cytosol)
   Genes: WP_089773803.1

42. Glycerophosphodiester phosphodiesterase (Glycerophosphoethanolamine) (GPDDA2), EC 3.1.4.46
   Sn-Glycero-3-phosphoethanolamine + H2O -> Ethanolamine + Glycerol 3-phosphate + H+  (cytosol)
   Genes: WP_089771779.1 or WP_089772178.1 or WP_089773932.1 or WP_089774216.1

43. Glycerophosphodiester phosphodiesterase (Glycerophosphoglycerol) (GPDDA4), EC 3.1.4.46
   Glycerophosphoglycerol + H2O -> Glycerol + Glycerol 3-phosphate + H+  (cytosol)
   Genes: WP_089771779.1 or WP_089773932.1 or WP_089774216.1

44. Phosphatidate phosphatase (periplasmic, n-C12:0) (PAPA120pp)
   H2O + 1,2-didodecanoyl-sn-glycerol 3-phosphate -> 1,2-Diacyl-sn-glycerol (didodecanoyl, n-C12:0) + Phosphate  (periplasm)

45. Phosphatidate phosphatase (periplasmic, n-C14:0) (PAPA140pp)
   H2O + 1,2-ditetradecanoyl-sn-glycerol 3-phosphate -> 1,2-Diacyl-sn-glycerol (ditetradecanoyl, n-C14:0) + Phosphate  (periplasm)

46. Phosphatidate phosphatase (periplasmic, n-C14:1) (PAPA141pp)
   H2O + 1,2-ditetradec-7-enoyl-sn-glycerol 3-phosphate -> 1,2-Diacyl-sn-glycerol (ditetradec-7-enoyl, n-C14:1) + Phosphate  (periplasm)

47. Phosphatidylglycerol phosphate phosphatase (periplasm, n-C16:0) (PGPP160pp), EC 3.1.3.27
   H2O + Phosphatidylglycerophosphate (dihexadecanoyl, n-C16:0) -> Phosphatidylglycerol (dihexadecanoyl, n-C16:0) + Phosphate  (periplasm)

48. Cardiolipin synthase (periplasmic, n-C16:0) (CLPNS160pp)
   2 Phosphatidylglycerol (dihexadecanoyl, n-C16:0) <-> Cardiolipin (tetrahexadecanoyl, n-C16:0) + Glycerol  (periplasm)
   Genes: WP_089771773.1

49. Cardiolipin hydrolase (periplasm, n-C16:0) (CLPNH160pp)
   Cardiolipin (tetrahexadecanoyl, n-C16:0) + H2O -> H+ + 1,2-dihexadecanoyl-sn-glycerol 3-phosphate + Phosphatidylglycerol (dihexadecanoyl, n-C16:0)  (periplasm)

50. Phosphatidate phosphatase (periplasmic, n-C16:0) (PAPA160pp), EC 3.1.3.4
   H2O + 1,2-dihexadecanoyl-sn-glycerol 3-phosphate -> 1,2-Diacyl-sn-glycerol (dihexadecanoyl, n-C16:0) + Phosphate  (periplasm)

51. Phospholipase A2 (phosphatidate, n-C16:0) (periplasm) (PLIPA2A160pp), EC 3.1.1.4
   H2O + 1,2-dihexadecanoyl-sn-glycerol 3-phosphate -> 1-hexadecanoyl-sn-glycerol 3-phosphate + H+ + Hexadecanoate (n-C16:0)  (periplasm)

52. Lysophospholipase L1 (2-acylglycerophosphotidate, n-C16:0) (periplasm) (LPLIPAL1A160pp), EC 3.1.1.5
   1-hexadecanoyl-sn-glycerol 3-phosphate + H2O -> Glycerol 3-phosphate + H+ + Hexadecanoate (n-C16:0)  (periplasm)

53. Phospholipase A1 (phosphatidylglycerol, n-C16:0) (periplasm) (PLIPA1G160pp)
   H2O + Phosphatidylglycerol (dihexadecanoyl, n-C16:0) -> 2-Acyl-sn-glycero-3-phosphoglycerol (n-C16:0) + H+ + Hexadecanoate (n-C16:0)  (periplasm)

54. Cardiolipin synthase (periplasmic, n-C16:1) (CLPNS161pp)
   2 Phosphatidylglycerol (dihexadec-9-enoyl, n-C16:1) <-> Cardiolipin (tetrahexadec-9-enoyl, n-C16:1) + Glycerol  (periplasm)
   Genes: WP_089771773.1

55. Cardiolipin hydrolase (periplasm, n-C16:1) (CLPNH161pp)
   Cardiolipin (tetrahexadec-9-enoyl, n-C16:1) + H2O -> H+ + 1,2-dihexadec-9-enoyl-sn-glycerol 3-phosphate + Phosphatidylglycerol (dihexadec-9-enoyl, n-C16:1)  (periplasm)

56. Phosphatidate phosphatase (periplasmic, n-C16:1) (PAPA161pp)
   H2O + 1,2-dihexadec-9-enoyl-sn-glycerol 3-phosphate -> 1,2-Diacyl-sn-glycerol (dihexadec-9-enoyl, n-C16:1) + Phosphate  (periplasm)

57. Phospholipase A2 (phosphatidate, n-C16:1) (periplasm) (PLIPA2A161pp)
   H2O + 1,2-dihexadec-9-enoyl-sn-glycerol 3-phosphate -> 1-hexadec-9-enoyl-sn-glycerol 3-phosphate + H+ + Hexadecenoate (n-C16:1)  (periplasm)

58. Lysophospholipase L1 (2-acylglycerophosphotidate, n-C16:1) (periplasm) (LPLIPAL1A161pp)
   1-hexadec-9-enoyl-sn-glycerol 3-phosphate + H2O -> Glycerol 3-phosphate + H+ + Hexadecenoate (n-C16:1)  (periplasm)

59. Phospholipase A1 (phosphatidylglycerol, n-C16:1) (periplasm) (PLIPA1G161pp)
   H2O + Phosphatidylglycerol (dihexadec-9-enoyl, n-C16:1) -> 2-Acyl-sn-glycero-3-phosphoglycerol (n-C16:1) + H+ + Hexadecenoate (n-C16:1)  (periplasm)

60. Cardiolipin synthase (periplasmic, n-C18:0) (CLPNS180pp)
   2 Phosphatidylglycerol (dioctadecanoyl, n-C18:0) <-> Cardiolipin (tetraoctadecanoyl, n-C18:0) + Glycerol  (periplasm)
   Genes: WP_089771773.1

61. Cardiolipin hydrolase (periplasm, n-C18:0) (CLPNH180pp)
   Cardiolipin (tetraoctadecanoyl, n-C18:0) + H2O -> H+ + 1,2-dioctadecanoyl-sn-glycerol 3-phosphate + Phosphatidylglycerol (dioctadecanoyl, n-C18:0)  (periplasm)

62. Phosphatidate phosphatase (periplasmic, n-C18:0) (PAPA180pp)
   H2O + 1,2-dioctadecanoyl-sn-glycerol 3-phosphate -> 1,2-Diacyl-sn-glycerol (dioctadecanoyl, n-C18:0) + Phosphate  (periplasm)

63. Phospholipase A2 (phosphatidate, n-C18:0) (periplasm) (PLIPA2A180pp), EC 3.1.1.4
   H2O + 1,2-dioctadecanoyl-sn-glycerol 3-phosphate -> 1-octadecanoyl-sn-glycerol 3-phosphate + H+ + Octadecanoate (n-C18:0)  (periplasm)

64. Lysophospholipase L1 (2-acylglycerophosphotidate, n-C18:0) (periplasm) (LPLIPAL1A180pp), EC 3.1.1.5
   1-octadecanoyl-sn-glycerol 3-phosphate + H2O -> Glycerol 3-phosphate + H+ + Octadecanoate (n-C18:0)  (periplasm)

65. Cardiolipin synthase (periplasmic, n-C18:1) (CLPNS181pp)
   2 Phosphatidylglycerol (dioctadec-11-enoyl, n-C18:1) <-> Cardiolipin (tetraoctadec-11-enoyl, n-C18:1) + Glycerol  (periplasm)
   Genes: WP_089771773.1

66. Cardiolipin hydrolase (periplasm, n-C18:1) (CLPNH181pp)
   Cardiolipin (tetraoctadec-11-enoyl, n-C18:1) + H2O -> H+ + 1,2-dioctadec-11-enoyl-sn-glycerol 3-phosphate + Phosphatidylglycerol (dioctadec-11-enoyl, n-C18:1)  (periplasm)

67. Phosphatidate phosphatase (periplasmic, n-C18:1) (PAPA181pp)
   H2O + 1,2-dioctadec-11-enoyl-sn-glycerol 3-phosphate -> 1,2-Diacyl-sn-glycerol (dioctadec-11-enoyl, n-C18:1) + Phosphate  (periplasm)

68. Phospholipase A2 (phosphatidate, n-C18:1) (periplasm) (PLIPA2A181pp)
   H2O + 1,2-dioctadec-11-enoyl-sn-glycerol 3-phosphate -> 1-octadec-11-enoyl-sn-glycerol 3-phosphate + H+ + Octadecenoate (n-C18:1)  (periplasm)

69. Lysophospholipase L1 (2-acylglycerophosphotidate, n-C18:1) (periplasm) (LPLIPAL1A181pp)
   1-octadec-11-enoyl-sn-glycerol 3-phosphate + H2O -> Glycerol 3-phosphate + H+ + Octadecenoate (n-C18:1)  (periplasm)

70. Phospholipase A1 (phosphatidylglycerol, n-C18:1) (periplasm) (PLIPA1G181pp)
   H2O + Phosphatidylglycerol (dioctadec-11-enoyl, n-C18:1) -> 2-Acyl-sn-glycero-3-phosphoglycerol (n-C18:1) + H+ + Octadecenoate (n-C18:1)  (periplasm)

71. Phosphatidylglycerol phosphate phosphatase (periplasm, n-C16:1) (PGPP161pp), EC 3.1.3.27
   H2O + Phosphatidylglycerophosphate (dihexadec-9-enoyl, n-C16:1) -> Phosphatidylglycerol (dihexadec-9-enoyl, n-C16:1) + Phosphate  (periplasm)

72. Phosphatidylglycerol phosphate phosphatase (periplasm, n-C18:1) (PGPP181pp), EC 3.1.3.27
   H2O + Phosphatidylglycerophosphate (dioctadec-11-enoyl, n-C18:1) -> Phosphatidylglycerol (dioctadec-11-enoyl, n-C18:1) + Phosphate  (periplasm)

73. Phospholipase A1 (phosphatidylethanolamine, n-C12:0) (periplasm) (PLIPA1E120pp)
   H2O + Phosphatidylethanolamine (didodecanoyl, n-C12:0) -> 2-Acyl-sn-glycero-3-phosphoethanolamine (n-C12:0) + Dodecanoate (n-C12:0) + H+  (periplasm)

74. Phospholipase A1 (phosphatidylethanolamine, n-C14:0) (periplasm) (PLIPA1E140pp)
   H2O + Phosphatidylethanolamine (ditetradecanoyl, n-C14:0) -> 2-Acyl-sn-glycero-3-phosphoethanolamine (n-C14:0) + H+ + Tetradecanoate (n-C14:0)  (periplasm)

75. Phospholipase A1 (phosphatidylethanolamine, n-C14:1) (periplasm) (PLIPA1E141pp)
   H2O + Phosphatidylethanolamine (ditetradec-7-enoyl, n-C14:1) -> 2-Acyl-sn-glycero-3-phosphoethanolamine (n-C14:1) + H+ + Tetradecenoate (n-C14:1)  (periplasm)

76. Phospholipase A1 (phosphatidylethanolamine, n-C16:0) (periplasm) (PLIPA1E160pp), EC 3.1.1.32
   H2O + Phosphatidylethanolamine (dihexadecanoyl, n-C16:0) -> 2-Acyl-sn-glycero-3-phosphoethanolamine (n-C16:0) + H+ + Hexadecanoate (n-C16:0)  (periplasm)

77. Phospholipase A1 (phosphatidylethanolamine, n-C16:1) (periplasm) (PLIPA1E161pp)
   H2O + Phosphatidylethanolamine (dihexadec-9enoyl, n-C16:1) -> 2-Acyl-sn-glycero-3-phosphoethanolamine (n-C16:1) + H+ + Hexadecenoate (n-C16:1)  (periplasm)

78. Phospholipase A1 (phosphatidylethanolamine, n-C18:0) (periplasm) (PLIPA1E180pp), EC 3.1.1.32
   H2O + Phosphatidylethanolamine (dioctadecanoyl, n-C18:0) -> 2-Acyl-sn-glycero-3-phosphoethanolamine (n-C18:0) + H+ + Octadecanoate (n-C18:0)  (periplasm)

79. Phospholipase A1 (phosphatidylethanolamine, n-C18:1) (periplasm) (PLIPA1E181pp)
   H2O + Phosphatidylethanolamine (dioctadec-11-enoyl, n-C18:1) -> 2-Acyl-sn-glycero-3-phosphoethanolamine (n-C18:1) + H+ + Octadecenoate (n-C18:1)  (periplasm)

80. Phospholipase A1 (phosphatidylglycerol, n-C12:0) (periplasm) (PLIPA1G120pp)
   H2O + Phosphatidylglycerol (didodecanoyl, n-C12:0) -> 2-Acyl-sn-glycero-3-phosphoglycerol (n-C12:0) + Dodecanoate (n-C12:0) + H+  (periplasm)

81. Phospholipase A1 (phosphatidylglycerol, n-C14:0) (periplasm) (PLIPA1G140pp)
   H2O + Phosphatidylglycerol (ditetradecanoyl, n-C14:0) -> 2-Acyl-sn-glycero-3-phosphoglycerol (n-C14:0) + H+ + Tetradecanoate (n-C14:0)  (periplasm)

82. Phospholipase A1 (phosphatidylglycerol, n-C14:1) (periplasm) (PLIPA1G141pp)
   H2O + Phosphatidylglycerol (ditetradec-7-enoyl, n-C14:1) -> 2-Acyl-sn-glycero-3-phosphoglycerol (n-C14:1) + H+ + Tetradecenoate (n-C14:1)  (periplasm)

Genes: WP_089775844.1, WP_089772442.1, WP_089772735.1, WP_089773861.1, WP_089771773.1, WP_089772941.1, WP_089772964.1, WP_089773803.1, WP_089775927.1, WP_089771779.1, WP_089773932.1, WP_089774216.1, WP_089772178.1, WP_089771871.1, WP_089772382.1